Pathway: Vancomycin resistance - Shewanella amazonensis
KEGG pathway saz01502
Organism: Shewanella amazonensis (Prokaryotes > Bacteria > other Gammaproteobacteria > Shewanella)
Genes are placed on KEGG's reference pathway by orthology. The organism may not use every step.
Class: Human Diseases > Drug resistance: antimicrobial

[Genes]
  Sama_1903: D-alanine--D-alanine ligase [K01921; EC 6.3.2.4]
  Sama_3057: alanine racemase [K01775; EC 5.1.1.1]
  Sama_0350: UDP-N-acetylmuramoyl-tripeptide--D-alanyl-D-alanine ligase [K01929; EC 6.3.2.10]
  Sama_0351: Phospho-N-acetylmuramoyl-pentapeptide-transferase [K01000; EC 2.7.8.13]
  Sama_0354: UDP-N-acetylglucosamine--N-acetylmuramyl-(pentapeptide) pyrophosphoryl-undecaprenol N-acetylglucosamine transferase [K02563; EC 2.4.1.227]
